Heavy Metal Tolerance in Nitrospira sp.
Subsystem of Nitrospira sp. isolate NOB03 (Dengtongchu/Genome-metabolic-model), a genome-scale metabolic model of Nitrospira sp.. It holds 4 reactions and 3 genes.
The model file names no subsystems; reactions are grouped by the subsystem or pathway that their identifiers have in BiGG, VMH, KEGG or MetaCyc, so a group may be only a fragment of its pathway.

- Cadmium [cytosol] + H+ [periplasm] -> Cadmium [extracellular space] + H+ [cytosol]. Cadmium  Cd2  transport out via proton antiport  cytosolexternal, encoded by MEX5219279_1 and MEX5219758_1 and MEX5219906_1.
- Cadmium [periplasm] + H+ [periplasm] -> Cadmium [extracellular space] + H+ [cytosol]. Cadmium  Cd2  transport out via proton antiport  periplasmexternal, encoded by MEX5219279_1 and MEX5219758_1 and MEX5219906_1.
- H+ [periplasm] + Zinc [cytosol] -> H+ [cytosol] + Zinc [extracellular space]. Zinc  Zn2  transport out via proton antiport  cytosolexternal, encoded by (MEX5219758_1 and MEX5219906_1) or (MEX5219279_1 and MEX5219758_1 and MEX5219906_1).
- H+ [periplasm] + Zinc [periplasm] -> H+ [cytosol] + Zinc [extracellular space]. Zinc  Zn2  transport out via proton antiport  periplasmexternal, encoded by (MEX5219758_1 and MEX5219906_1) or (MEX5219279_1 and MEX5219758_1 and MEX5219906_1).